Pathway: Thiamine metabolism - Paenibacillus kribbensis
KEGG pathway pkb00730
Organism: Paenibacillus kribbensis (Prokaryotes > Bacteria > Bacilli > Paenibacillus)
Derived from the reference map by orthology, which does not show that the pathway is active here.
Class: Metabolism > Metabolism of cofactors and vitamins

[Thiamine salvage pathway, HMP/HET => TMP (module M00899, complete in this genome)]
(1) 5-(2-Hydroxyethyl)-4-methylthiazole => 4-Methyl-5-(2-phosphooxyethyl)thiazole. ATP + 5-(2-Hydroxyethyl)-4-methylthiazole <=> ADP + 4-Methyl-5-(2-phosphooxyethyl)thiazole (R04448, EC 2.7.1.50). Catalysed by hydroxyethylthiazole kinase: B4V02_05670.
(2) New starting compound: 4-Amino-5-hydroxymethyl-2-methylpyrimidine => 4-Amino-2-methyl-5-(phosphooxymethyl)pyrimidine. ATP + 4-Amino-5-hydroxymethyl-2-methylpyrimidine <=> ADP + 4-Amino-2-methyl-5-(phosphooxymethyl)pyrimidine (R03471, EC 2.7.1.49). Catalysed by hydroxymethylpyrimidine/phosphomethylpyrimidine kinase: B4V02_05665.
(3) 4-Amino-2-methyl-5-(phosphooxymethyl)pyrimidine => 4-Amino-5-hydroxymethyl-2-methylpyrimidine diphosphate. ATP + 4-Amino-2-methyl-5-(phosphooxymethyl)pyrimidine <=> ADP + 4-Amino-5-hydroxymethyl-2-methylpyrimidine diphosphate (R04509, EC 2.7.4.7). Catalysed by hydroxymethylpyrimidine/phosphomethylpyrimidine kinase: B4V02_05665.
(4) 4-Amino-5-hydroxymethyl-2-methylpyrimidine diphosphate + 4-Methyl-5-(2-phosphooxyethyl)thiazole => Thiamin monophosphate. 4-Amino-5-hydroxymethyl-2-methylpyrimidine diphosphate + 4-Methyl-5-(2-phosphooxyethyl)thiazole <=> Diphosphate + Thiamin monophosphate (R03223, EC 2.5.1.3). Catalysed by thiamine-phosphate pyrophosphorylase: B4V02_05660.

[Thiamine biosynthesis, prokaryotes, AIR (+ DXP/tyrosine) => TMP/TPP (module M00127, partly present)]
(1) Sulfur-carrier protein => Adenylyl-[sulfur-carrier protein]. Sulfur-carrier protein + ATP <=> Adenylyl-[sulfur-carrier protein] + Diphosphate (R07459, EC 2.7.7.73). Catalysed by sulfur carrier protein ThiS adenylyltransferase: B4V02_07970.
(2) Adenylyl-[sulfur-carrier protein] => Thiocarboxy-[sulfur-carrier protein]. [Enzyme]-S-sulfanylcysteine + Adenylyl-[sulfur-carrier protein] + Reduced acceptor <=> AMP + Thiocarboxy-[sulfur-carrier protein] + [Enzyme]-cysteine + Acceptor (R07461, EC 2.8.1.4). Catalysed by tRNA uracil 4-sulfurtransferase: B4V02_08600.
(3) New starting compound: L-Tyrosine => Iminoglycine. L-Tyrosine + S-Adenosyl-L-methionine + Reduced acceptor <=> Iminoglycine + 4-Cresol + 5'-Deoxyadenosine + L-Methionine + Acceptor (R10246, EC 4.1.99.19). Catalysed by 2-iminoacetate synthase: B4V02_10875.
(4) 1-Deoxy-D-xylulose 5-phosphate + Iminoglycine + Thiocarboxy-[sulfur-carrier protein] => 2-[(2R,5Z)-2-Carboxy-4-methylthiazol-5(2H)-ylidene]ethyl phosphate. 1-Deoxy-D-xylulose 5-phosphate + Iminoglycine + Thiocarboxy-[sulfur-carrier protein] <=> 2-[(2R,5Z)-2-Carboxy-4-methylthiazol-5(2H)-ylidene]ethyl phosphate + Sulfur-carrier protein + 2 H2O (R10247, EC 2.8.1.10). Catalysed by thiazole synthase: B4V02_11470.
(5) 2-[(2R,5Z)-2-Carboxy-4-methylthiazol-5(2H)-ylidene]ethyl phosphate <=> 2-(2-Carboxy-4-methylthiazol-5-yl)ethyl phosphate (R09977, EC 5.3.99.10). Catalysed by thiazole tautomerase (transcriptional regulator TenI): B4V02_11455.
(6) New starting compound: Aminoimidazole ribotide => 4-Amino-2-methyl-5-(phosphooxymethyl)pyrimidine. Aminoimidazole ribotide + S-Adenosyl-L-methionine <=> 4-Amino-2-methyl-5-(phosphooxymethyl)pyrimidine + 5'-Deoxyadenosine + L-Methionine + Formate + CO (R03472, EC 4.1.99.17). Catalysed by phosphomethylpyrimidine synthase: B4V02_21485.
(7) 4-Amino-2-methyl-5-(phosphooxymethyl)pyrimidine => 4-Amino-5-hydroxymethyl-2-methylpyrimidine diphosphate. Reaction R04509 (B4V02_05665), as in step 3 of module M00899.
(8) 4-Amino-5-hydroxymethyl-2-methylpyrimidine diphosphate + 2-(2-Carboxy-4-methylthiazol-5-yl)ethyl phosphate => Thiamin monophosphate. 4-Amino-5-hydroxymethyl-2-methylpyrimidine diphosphate + 2-(2-Carboxy-4-methylthiazol-5-yl)ethyl phosphate <=> Thiamin monophosphate + Diphosphate + CO2 (R10712, EC 2.5.1.3). Catalysed by thiamine-phosphate pyrophosphorylase: B4V02_05660.
(9) Thiamin monophosphate => Thiamin diphosphate. Reaction R00617. No gene is listed for this step.

[Further reactions]
  Glycine => Iminoglycine. Glycine + Oxygen <=> Iminoglycine + Hydrogen peroxide (R07463, EC 1.4.3.19). Catalysed by glycine oxidase: B4V02_11460.
  Thiamin monophosphate => Thiamine. Thiamin monophosphate + H2O <=> Thiamine + Orthophosphate (R02135, EC 3.1.3.1, 3.1.3.100). Catalysed by alkaline phosphatase: B4V02_18175, B4V02_10865; ribosome biogenesis GTPase / thiamine phosphate phosphatase: B4V02_09675, B4V02_14850.
  Thiamine => Thiamin diphosphate. ATP + Thiamine <=> AMP + Thiamin diphosphate (R00619, EC 2.7.6.2). Catalysed by thiamine pyrophosphokinase: B4V02_11490.
  Thiamin diphosphate => Thiamin monophosphate. Thiamin diphosphate + H2O <=> Thiamin monophosphate + Orthophosphate (R00615, EC 3.6.1.-). Catalysed by ribosome biogenesis GTPase / thiamine phosphate phosphatase: B4V02_09675, B4V02_14850.
  Thiamin diphosphate => Thiamin triphosphate. Thiamin diphosphate + ADP <=> Thiamin triphosphate + AMP (R11319, EC 2.7.4.3). Catalysed by adenylate kinase: B4V02_02980.
  Thiamine => 4-Amino-5-hydroxymethyl-2-methylpyrimidine + 5-(2-Hydroxyethyl)-4-methylthiazole. Thiamine + H2O <=> 4-Amino-5-hydroxymethyl-2-methylpyrimidine + 5-(2-Hydroxyethyl)-4-methylthiazole + H+ (R02133, EC 3.5.99.2). Catalysed by thiaminase (transcriptional activator TenA): B4V02_05675.
  4-Amino-5-aminomethyl-2-methylpyrimidine => 4-Amino-5-hydroxymethyl-2-methylpyrimidine. 4-Amino-5-aminomethyl-2-methylpyrimidine + H2O <=> 4-Amino-5-hydroxymethyl-2-methylpyrimidine + Ammonia (R09993, EC 3.5.99.2). Catalysed by thiaminase (transcriptional activator TenA): B4V02_05675.
  D-Glyceraldehyde 3-phosphate + Pyruvate => 1-Deoxy-D-xylulose 5-phosphate. Pyruvate + D-Glyceraldehyde 3-phosphate <=> 1-Deoxy-D-xylulose 5-phosphate + CO2 (R05636, EC 2.2.1.7). Catalysed by 1-deoxy-D-xylulose-5-phosphate synthase: B4V02_10065.
  [Enzyme]-cysteine + L-Cysteine => [Enzyme]-S-sulfanylcysteine. [Enzyme]-cysteine + L-Cysteine <=> [Enzyme]-S-sulfanylcysteine + L-Alanine (R07460, EC 2.8.1.7). Catalysed by cysteine desulfurase: B4V02_13715, B4V02_08595, B4V02_06520.

[Modules complete in this genome]
  Thiamine salvage pathway, HMP/HET => TMP (M00899)
